EMBL GEMs Sphingobium herbicidovorans MH: Nucleotide Salvage Pathway
Organism: Sphingobium herbicidovorans MH
82 reactions and 44 genes.
The model file names no subsystems; reactions are grouped by the subsystem or pathway that their identifiers have in BiGG, VMH, KEGG or MetaCyc, so a group may be only a fragment of its pathway.

- AMP + ATP <=> 2 ADP in the cytosol. Adenylate kinase (EC 2.7.4.3), encoded by WP_037464457.1.
- AMP + GTP <=> ADP + GDP in the cytosol. Adentylate kinase (GTP) (EC 2.7.4.4), encoded by WP_037464457.1.
- ATP => CAMP + Diphosphate in the cytosol. Adenylate cyclase (EC 4.6.1.1), encoded by WP_037469508.1.
- CAMP + H2O => AMP + H+ in the cytosol. 3',5'-cyclic-nucleotide phosphodiesterase (EC 3.1.4.53), encoded by WP_025550097.1 or WP_037466428.1 or WP_037469323.1.
- ADPribose + H2O => AMP + 2 H+ + Alpha-D-Ribose 5-phosphate in the cytosol. ADPribose diphosphatase (EC 3.6.1.13), encoded by WP_037464350.1 or WP_037464750.1.
- AMP + H2O => Adenine + Alpha-D-Ribose 5-phosphate in the cytosol. AMP nucleosidase (EC 3.2.2.4), encoded by WP_037468674.1.
- Adenine + H+ + H2O => Hypoxanthine + Ammonium in the cytosol. Adenine deaminase (EC 3.5.4.2), encoded by WP_051908028.1.
- H2O + Hypoxanthine + Nicotinamide adenine dinucleotide => H+ + Nicotinamide adenine dinucleotide - reduced + Xanthine in the cytosol. Hypoxanthine dehydrogenase (EC 1.17.1.4), encoded by WP_037465490.1 or WP_037466603.1 or WP_037467772.1.
- Deoxyinosine + Phosphate <=> 2-Deoxy-D-ribose 1-phosphate + Hypoxanthine in the cytosol. Purine-nucleoside phosphorylase (Deoxyinosine) (EC 2.4.2.4), no gene assigned.
- Deoxyuridine + Phosphate <=> 2-Deoxy-D-ribose 1-phosphate + Uracil in the cytosol. Deoxyuridine phosphorylase (EC 2.4.2.4), encoded by WP_021245238.1.
- Deoxyadenosine + Phosphate <=> 2-Deoxy-D-ribose 1-phosphate + Adenine in the cytosol. Purine-nucleoside phosphorylase (Deoxyadenosine) (EC 2.4.2.1), no gene assigned.
- Deoxyguanosine + Phosphate <=> 2-Deoxy-D-ribose 1-phosphate + Guanine in the cytosol. Purine-nucleoside phosphorylase (Deoxyguanosine) (EC 2.4.2.4), no gene assigned.
- Phosphate + Thymidine <=> 2-Deoxy-D-ribose 1-phosphate + Thymine in the cytosol. Thymidine phosphorylase (EC 2.4.2.4), encoded by WP_021245238.1.
- Guanine + H+ + H2O => Ammonium + Xanthine in the cytosol. Guanine deaminase (EC 3.5.4.3), encoded by WP_051908028.1.
- Guanine + 5-Phospho-alpha-D-ribose 1-diphosphate => GMP + Diphosphate in the cytosol. Guanine phosphoribosyltransferase (EC 2.4.2.8), encoded by WP_037467552.1.
- ATP + GMP <=> ADP + GDP in the cytosol. Guanylate kinase (GMP:ATP) (EC 2.7.4.8), encoded by WP_037466526.1.
- GMP + H2O => Guanosine + Phosphate in the cytosol. 5'-nucleotidase (GMP) (EC 3.1.3.5), encoded by WP_037463342.1.
- Guanosine + Phosphate <=> Guanine + Alpha-D-Ribose 1-phosphate in the cytosol. Purine-nucleoside phosphorylase (Guanosine) (EC 2.4.2.15), no gene assigned.
- Phosphate + Uridine <=> Alpha-D-Ribose 1-phosphate + Uracil in the cytosol. Pyrimidine-nucleoside phosphorylase (uracil) (EC 2.4.2.3), no gene assigned.
- Adenine + 5-Phospho-alpha-D-ribose 1-diphosphate => AMP + Diphosphate in the cytosol. Adenine phosphoribosyltransferase (EC 2.4.2.8), encoded by WP_037467552.1.
- ATP + H+ + H2O => ITP + Ammonium in the cytosol. ATP amine hydrolysis (spontaneous) (EC 3.5.4.18), spontaneous (no gene).
- AMP + ITP <=> ADP + IDP in the cytosol. Adentylate kinase (ITP), encoded by WP_037464457.1.
- H2O + ITP => H+ + IMP + Diphosphate in the cytosol. Nucleoside triphosphate pyrophosphorylase (itp) (EC 3.6.1.8), encoded by WP_037467657.1.
- H2O + IMP => Inosine + Phosphate in the cytosol. 5'-nucleotidase (IMP) (EC 3.1.3.5), encoded by WP_037463342.1.
- ATP + Inosine => ADP + H+ + IMP in the cytosol. Insosine kinase (EC 2.7.1.73), no gene assigned.
- Cytosine + H+ + H2O => Ammonium + Uracil in the cytosol. Cytosine deaminase (EC 3.5.4.1), encoded by WP_037464846.1.
- ATP + CMP <=> ADP + CDP in the cytosol. Cytidylate kinase (CMP) (EC 2.7.4.25), encoded by WP_037461897.1.
- ATP + CDP <=> ADP + CTP in the cytosol. Nucleoside-diphosphate kinase (ATP:CDP) (EC 2.7.4.6), encoded by WP_037461517.1.
- CTP + H2O => CMP + H+ + Diphosphate in the cytosol. Nucleoside triphosphate pyrophosphorylase (ctp) (EC 3.6.1.8), encoded by WP_037461947.1 or WP_037465762.1.
- CTP + Flavodoxin (reduced) - obsolete => DCTP + H2O + Flavodoxin (oxidized) - obsolete in the cytosol. Ribonucleoside-triphosphate reductase (CTP) (flavodoxin), no gene assigned.
- DCTP + H+ + H2O => DUTP + Ammonium in the cytosol. DCTP deaminase (EC 3.5.4.13), encoded by WP_037463165.1.
- DUTP + H2O => DUMP + H+ + Diphosphate in the cytosol. DUTP diphosphatase (EC 3.6.1.23), encoded by WP_037464628.1 or WP_037465762.1.
- DUMP + H2O => Deoxyuridine + Phosphate in the cytosol. 5'-nucleotidase (dUMP) (EC 3.1.3.89), encoded by WP_037463342.1.
- ATP + Deoxyuridine => ADP + DUMP + H+ in the cytosol. Deoxyuridine kinase (ATP:Deoxyuridine) (EC 2.7.1.21), encoded by WP_051908609.1.
- DUMP + 5,10-Methylenetetrahydrofolate => 7,8-Dihydrofolate + DTMP in the cytosol. Thymidylate synthase (EC 2.1.1.45), encoded by WP_037463396.1 or WP_081570349.1 or WP_081570524.1.
- ATP + DTMP <=> ADP + DTDP in the cytosol. DTMP kinase (EC 2.7.4.9), encoded by WP_037468699.1.
- ATP + DTDP <=> ADP + DTTP in the cytosol. Nucleoside-diphosphate kinase (ATP:dTDP) (EC 2.7.4.6), encoded by WP_037461517.1.
- DTTP + H2O => DTMP + H+ + Diphosphate in the cytosol. Nucleoside triphosphate pyrophosphorylase (dttp) (EC 3.6.1.19), encoded by WP_037465762.1.
- DTMP + H2O => Phosphate + Thymidine in the cytosol. 5'-nucleotidase (dTMP) (EC 3.1.3.89), encoded by WP_037463342.1.
- ATP + Thymidine => ADP + DTMP + H+ in the cytosol. Thymidine kinase (ATP:thymidine) (EC 2.7.1.21), encoded by WP_051908609.1.
- ATP + DUMP <=> ADP + DUDP in the cytosol. Uridylate kinase (dUMP) (EC 2.7.4.9), encoded by WP_037461897.1 or WP_037468699.1.
- ATP + DUDP <=> ADP + DUTP in the cytosol. Nucleoside-diphosphate kinase (ATP:dUDP) (EC 2.7.4.6), encoded by WP_037461517.1.
- ATP + DCDP <=> ADP + DCTP in the cytosol. Nucleoside-diphosphate kinase (ATP:dCDP) (EC 2.7.4.6), encoded by WP_037461517.1.
- DCTP + H2O => DCMP + H+ + Diphosphate in the cytosol. Nucleoside triphosphate pyrophosphorylase (dctp) (EC 3.6.1.65), encoded by WP_037461947.1 or WP_037465762.1.
- ATP + DCMP <=> ADP + DCDP in the cytosol. Cytidylate kinase (dCMP) (EC 2.7.4.25), encoded by WP_037461897.1.
- DCMP + H2O => Deoxycytidine + Phosphate in the cytosol. 5'-nucleotidase (dCMP) (EC 3.1.3.89), encoded by WP_037463342.1.
- Deoxycytidine + H+ + H2O => Deoxyuridine + Ammonium in the cytosol. Deoxycytidine deaminase (EC 3.5.4.5), encoded by WP_037463162.1.
- CDP + Reduced thioredoxin => DCDP + H2O + Oxidized thioredoxin in the cytosol. Ribonucleoside-diphosphate reductase (CDP) (EC 1.17.4.1), encoded by WP_037468686.1.
- 2 GTP => 2 Diphosphate + Cyclic diguanosine monophosphate in the cytosol. Diguanylate cyclase, encoded by WP_037461443.1 or WP_037464658.1 or WP_037465327.1 or WP_037465474.1 or WP_037465752.1 or WP_037468678.1 or WP_037469337.1 or WP_051908030.1 or WP_051908156.1 or WP_051908201.1.
- GTP + H+ + H2O => Ammonium + XTP in the cytosol. GTP amine hydrolysis (spontaneous), spontaneous (no gene).
- H2O + XTP => H+ + Diphosphate + Xanthosine 5'-phosphate in the cytosol. Nucleoside triphosphate pyrophosphorylase (xtp) (EC 3.6.1.66), encoded by WP_037467657.1.
- H2O + Xanthosine 5'-phosphate => Phosphate + Xanthosine in the cytosol. 5'-nucleotidase (XMP) (EC 3.1.3.5), encoded by WP_037463342.1.
- H2O + 5-Phosphoguanylyl(3->5)guanosine => 2 GMP + H+ in the cytosol. Linear diguanylate phosphodiesterase, no gene assigned.
- ATP + GDP <=> ADP + GTP in the cytosol. Nucleoside-diphosphate kinase (ATP:GDP) (EC 2.7.4.6), encoded by WP_037461517.1.
- ATP + UDP <=> ADP + UTP in the cytosol. Nucleoside-diphosphate kinase (ATP:UDP) (EC 2.7.4.6), encoded by WP_037461517.1.
- H2O + UTP => H+ + Diphosphate + UMP in the cytosol. Nucleoside triphosphate pyrophosphorylase (utp) (EC 3.6.1.8), encoded by WP_037465762.1.
- H2O + UMP => Phosphate + Uridine in the cytosol. 5'-nucleotidase (UMP) (EC 3.1.3.5), encoded by WP_037463342.1.
- GTP + Uridine => GDP + H+ + UMP in the cytosol. Uridine kinase (GTP:Uridine) (EC 2.7.1.48), no gene assigned.
- ATP + UMP <=> ADP + UDP in the cytosol. UMP kinase (EC 2.7.4.4), encoded by WP_037461897.1.
- ATP + H+ + Nicotinate D-ribonucleotide <=> Deamino-NAD+ + Diphosphate in the cytosol. Nicotinate-nucleotide adenylyltransferase (EC 2.7.7.18), encoded by WP_037462828.1.
- CMP + H2O => Cytidine + Phosphate in the cytosol. 5'-nucleotidase (CMP) (EC 3.1.3.91), encoded by WP_037463342.1.
- Cytidine + H+ + H2O => Ammonium + Uridine in the cytosol. Cytidine deaminase (EC 3.5.4.5), encoded by WP_037463162.1.
- AMP + H2O => Adenosine + Phosphate in the cytosol. 5'-nucleotidase (AMP) (EC 3.1.3.5), encoded by WP_037463342.1.
- Adenosine + ATP => ADP + AMP + H+ in the cytosol. Adenosine kinase (EC 2.7.1.74), encoded by WP_037464457.1 or WP_037468811.1.
- GTP + H2O => GMP + H+ + Diphosphate in the cytosol. Nucleoside triphosphate pyrophosphorylase (gtp) (EC 3.6.1.8), encoded by WP_037465762.1.
- ATP + H2O => AMP + H+ + Diphosphate in the cytosol. Nucleoside triphosphate pyrophosphorylase (atp) (EC 3.6.1.8), encoded by WP_037465762.1.
- ADP + Reduced thioredoxin => DADP + H2O + Oxidized thioredoxin in the cytosol. Ribonucleoside-diphosphate reductase (ADP) (EC 1.17.4.1), encoded by WP_037468686.1.
- ATP + DAMP <=> ADP + DADP in the cytosol. Deoxyadenylate kinase (EC 2.7.4.3), encoded by WP_037464457.1.
- ATP + DADP <=> ADP + DATP in the cytosol. Nucleoside-diphosphate kinase (ATP:dADP) (EC 2.7.4.6), encoded by WP_037461517.1.
- DATP + H+ + H2O => DITP + Ammonium in the cytosol. DATP amine hydrolysis (spontaneous), spontaneous (no gene).
- DITP + H2O => DIMP + H+ + Diphosphate in the cytosol. Nucleoside triphosphate pyrophosphorylase (ditp) (EC 3.6.1.66), encoded by WP_037467657.1.
- DIMP + H2O => Deoxyinosine + Phosphate in the cytosol. 5'-nucleotidase (dIMP), encoded by WP_037463342.1.
- DATP + H2O => DAMP + H+ + Diphosphate in the cytosol. Nucleoside triphosphate pyrophosphorylase (datp) (EC 3.6.1.19), encoded by WP_037465762.1.
- DAMP + H2O => Deoxyadenosine + Phosphate in the cytosol. 5'-nucleotidase (dAMP) (EC 3.1.3.89), encoded by WP_037463342.1.
- GDP + Reduced thioredoxin => DGDP + H2O + Oxidized thioredoxin in the cytosol. Ribonucleoside-diphosphate reductase (GDP) (EC 1.17.4.1), encoded by WP_037468686.1.
- ATP + DGMP <=> ADP + DGDP in the cytosol. Deoxyguanylate kinase (dGMP:ATP) (EC 2.7.4.8), encoded by WP_037466526.1.
- ATP + DGDP <=> ADP + DGTP in the cytosol. Nucleoside-diphosphate kinase (ATP:dGDP) (EC 2.7.4.6), encoded by WP_037461517.1.
- DGTP + H2O => DGMP + H+ + Diphosphate in the cytosol. Nucleoside triphosphate pyrophosphorylase (dgtp) (EC 3.6.1.19), encoded by WP_037465762.1.
- DGMP + H2O => Deoxyguanosine + Phosphate in the cytosol. 5'-nucleotidase (dGMP) (EC 3.1.3.89), encoded by WP_037463342.1.
- DGTP + H2O => Deoxyguanosine + Inorganic triphosphate in the cytosol. Nucleoside triphosphate tripolyhydrolase (EC 3.1.5.1), encoded by WP_037462444.1.
- Reduced thioredoxin + UDP => DUDP + H2O + Oxidized thioredoxin in the cytosol. Ribonucleoside-diphosphate reductase (UDP) (EC 1.17.4.1), encoded by WP_037468686.1.
- GTP + Flavodoxin (reduced) - obsolete => DGTP + H2O + Flavodoxin (oxidized) - obsolete in the cytosol. Ribonucleoside-triphosphate reductase (GTP) (flavodoxin), no gene assigned.